# RNA processing > organelle machinery > RNA modification > C-to-U RNA editing > PPR-type RNA editing factor activities > RNA editing factor (MEF12)

Organism: Beta vulgaris
Source: MapMan bin assignment (PLAZA 5.0)

Genes assigned to this bin (1):
- EL10Ac1g01474

Identifier: 16.11.3.3.4.10
Parent bin: RNA processing > organelle machinery > RNA modification > C-to-U RNA editing > PPR-type RNA editing factor activities
